Organism: Grimontia hollisae FDAARGOS 111, genome GCF_001558255.2 (Gammaproteobacteria); 12 of 37 orthologous groups of one pathway present.

- FlgN, Flagellar biosynthesis/type III secretory pathway chaperone FlgN (COG3418): AL542_RS05635 (WP_005506699.1, 142 aa), AL542_RS09040 (WP_005501584.1, 144 aa)
- MltE, Lytic murein transglycosylase or regulatory protein (may contain LysM/invasin domain), includes type III secretion system proteins IagB/IpgF/YsaH (COG0741): AL542_RS00305 (WP_005504579.1, 371 aa), AL542_RS05940 (WP_226926533.1, 523 aa), AL542_RS07205 (WP_220272479.1, 358 aa), AL542_RS12905 (WP_226926515.1, 641 aa)
- SctG, Type III secretion system pilotin YscW/InvH/MxiM, SctG/YbaY family (COG3126): AL542_RS14015 (WP_005503526.1, 139 aa)
- SctJ, Type III secretion system inner ring protein YscJ/PrgK/MxiJ/HrcJ, SctJ family (COG4669): AL542_RS15700 (WP_005503014.1, 177 aa)
- SctL, Flagellar biosynthesis/Type III secretion system stator protein FliH/YscL/OrgB/HrpE, SctL family (COG1317): AL542_RS05475 (WP_005506667.1, 337 aa), AL542_RS09055 (WP_040528053.1, 228 aa)
- SctN, Flagellar biosynthesis/Type III secretion system ATPase FliI/YscN/InvC/EscN, SctN family (COG1157): AL542_RS05470 (WP_005506666.1, 438 aa), AL542_RS09050 (WP_040528051.1, 446 aa), AL542_RS15885 (WP_005502951.1, 420 aa)
- SctQ, Flagellar biosynthesis/Type III secretion system protein FliN/YscQ/SpaO/HrcQ, SctQ family (COG1886): AL542_RS05445 (WP_005506661.1, 129 aa), AL542_RS09090 (WP_005501601.1, 116 aa), AL542_RS15795 (WP_005502983.1, 71 aa)
- SctR, Type III secretion system protein YscR/SpaP/EscR/HrcR, SctR family (COG4790): AL542_RS15865 (WP_005502968.1, 224 aa)
- YlqH, Type III secretion system substrate exporter, FlhB-like (COG2257): AL542_RS05355 (WP_005506630.1, 97 aa)
- YopE, Type III secretion system effector, GTPase-activating protein YopE/SptP (COG6025): AL542_RS15925 (WP_050778533.1, 210 aa)
- YopH, Type III secretion system effector, protein-tyrosine-phosphatase YopH (COG5599): AL542_RS15680 (WP_005503020.1, 401 aa)
- YopT, Type III secretion system effector YopT, cysteine protease C58 family (COG6029): AL542_RS02940 (WP_005504930.1, 2983 aa)
Not found in this genome: LcrH (COG6021), LcrQ (COG6030), SctA (COG6009), SctB (COG6010), SctD (COG6011), SctE (COG5613), SctF (COG6012), SctI (COG6013), SctK (COG6014), SctO (COG6015), SctP (COG6016), SctS (COG4794), SctT (COG4791), SctU (COG4792), SctV (COG4789), SctW (COG6017), SycN (COG6023), TyeA (COG6024), YopM (COG4886), YopP (COG6026), YopR (COG6028), YscB (COG6020), YscE (COG6019), YscG (COG6018), YscX (COG6022)

Pathway or system: Type III secretion system.
